# Vesicle trafficking > ER export trafficking > vesicle tethering > TRAPP-I tethering complex > component TRAPPC6/TRS33

Organism: Asparagus officinalis
Source: MapMan bin assignment (PLAZA 5.0)

Genes assigned to this bin (1):
- evm.TU.AsparagusV1_05.913.V1.1

Identifier: 22.1.3.1.6
Parent bin: Vesicle trafficking > ER export trafficking > vesicle tethering > TRAPP-I tethering complex
